AMP biosynthesis via salvage pathway in Brevibacillus laterosporus LMG 15441

Class: Purine metabolism. Proteins placed by automatic annotation (unreviewed entries).

Sub-pathway: AMP from ADP
Step 1 of 1: adenylate kinase (EC 2.7.4.3). Genes: adk (BRLA_c002000, A0A075R4R3)
  AMP + ATP = 2 ADP [RHEA:12973]

Sub-pathway: AMP from adenine
Step 1 of 1: adenine phosphoribosyltransferase (EC 2.4.2.7). Genes: apt (BRLA_c012910, A0A075R2J1)
  AMP + diphosphate = 5-phospho-alpha-D-ribose 1-diphosphate + adenine [RHEA:16609]
